N(7)-methylguanine-tRNA biosynthesis in Dyella solisilvae

Class: tRNA modification. Proteins placed by automatic annotation (unreviewed entries).

Member: tRNA (guanine(46)-N(7))-methyltransferase (EC 2.1.1.33). Genes: trmB (DVT68_07790, A0A370K728)
  guanosine(46) in tRNA + S-adenosyl-L-methionine = N(7)-methylguanosine(46) in tRNA + S-adenosyl-L-homocysteine [RHEA:42708]
